Lycopene biosynthesis in Candidatus Synechococcus spongiarum

Class: Carotenoid biosynthesis. Proteins placed by automatic annotation (unreviewed entries).

Other members. Genes: FLM9_30 (A0A171DI38)
